Organism: Aphanomyces euteiches. Proteins placed by automatic annotation (unreviewed entries).

Sub-pathway: succinate from succinyl-CoA (ligase route)
Step 1 of 1: succinate--CoA ligase (ADP-forming) (EC 6.2.1.5). Genes: Ae201684_011865 (A0A6G0WTJ5), Ae201684_004693 (A0A6G0XHA1)
  succinate + ATP + CoA = succinyl-CoA + ADP + phosphate [RHEA:17661]

Sub-pathway: fumarate from succinate (eukaryal route)
Step 1 of 1: succinate dehydrogenase (EC 1.3.5.1). Genes: Ae201684_010873 (A0A6G0WWQ8), Ae201684_000468 (A0A6G0XY07)
  a quinone + succinate = fumarate + a quinol [RHEA:40523]

Pathway: tricarboxylic acid cycle (carbohydrate metabolism) in Aphanomyces euteiches.
